Pathway: Thiamine metabolism - Varibaculum cambriense
KEGG pathway vcb00730
Organism: Varibaculum cambriense (Prokaryotes > Bacteria > Actinomycetota > Varibaculum)
Derived from the reference map by orthology, which does not show that the pathway is active here.
Class: Metabolism > Metabolism of cofactors and vitamins

Reactions
Thiamin monophosphate => Thiamin diphosphate. ATP + Thiamin monophosphate <=> ADP + Thiamin diphosphate (R00617, EC 2.7.4.16). Catalysed by thiamine-monophosphate kinase: thiL (CYK25_010445).
Thiamin monophosphate => Thiamine. Thiamin monophosphate + H2O <=> Thiamine + Orthophosphate (R02135, EC 3.1.3.100). Catalysed by ribosome biogenesis GTPase / thiamine phosphate phosphatase: rsgA (CYK25_005255).
Thiamin diphosphate => Thiamin monophosphate. Thiamin diphosphate + H2O <=> Thiamin monophosphate + Orthophosphate (R00615, EC 3.6.1.-). Catalysed by ribosome biogenesis GTPase / thiamine phosphate phosphatase: rsgA.
Thiamin diphosphate => Thiamin triphosphate. Thiamin diphosphate + ADP <=> Thiamin triphosphate + AMP (R11319, EC 2.7.4.3). Catalysed by adenylate kinase: CYK25_009825.
D-Glyceraldehyde 3-phosphate + Pyruvate => 1-Deoxy-D-xylulose 5-phosphate. Pyruvate + D-Glyceraldehyde 3-phosphate <=> 1-Deoxy-D-xylulose 5-phosphate + CO2 (R05636, EC 2.2.1.7). Catalysed by 1-deoxy-D-xylulose-5-phosphate synthase: dxs (CYK25_003345).
[Enzyme]-cysteine + L-Cysteine => [Enzyme]-S-sulfanylcysteine. [Enzyme]-cysteine + L-Cysteine <=> [Enzyme]-S-sulfanylcysteine + L-Alanine (R07460, EC 2.8.1.7). Catalysed by cysteine desulfurase: CYK25_007000.
